AGORA2 Hafnia paralvei FDAARGOS 158: Nitrogen metabolism
Organism: Hafnia paralvei FDAARGOS 158
5 reactions and 2 genes.
Reactions are grouped by the subsystem they have in other AGORA2 strains.

reaction | equation | compartment | EC | gene rule | PMID
carbamate hydro-lyase | Cyanate + Water → Carbamate | cytoplasm | 4.2.1.104 | Hafnia_paralvei_FDAARGOS_158__.RAST.CDS.2978 | -
carbamate hydro-lyase | Carbamate + 2 proton ⇌ Carbon dioxide + Ammonium | cytoplasm | 4.2.1.104 | Hafnia_paralvei_FDAARGOS_158__.RAST.CDS.2978 | -
Cyanate C-N-lyase | Cyanate + proton + Bicarbonate ⇌ Carbamate + Carbon dioxide | cytoplasm | - | Hafnia_paralvei_FDAARGOS_158__.RAST.CDS.2978 | -
nitric oxide dioxygenase | Nicotinamide adenine dinucleotide - reduced + 2 Nitric oxide + 2 O2 → proton + Nicotinamide adenine dinucleotide + 2 Nitrate | cytoplasm | 1.14.12.17 | Hafnia_paralvei_FDAARGOS_158__.RAST.CDS.67 | -
nitric oxide dioxygenase | Nicotinamide adenine dinucleotide phosphate - reduced + 2 Nitric oxide + 2 O2 → proton + Nicotinamide adenine dinucleotide phosphate + 2 Nitrate | cytoplasm | 1.14.12.17 | Hafnia_paralvei_FDAARGOS_158__.RAST.CDS.67 | -